Organism: Physcomitrium patens
Source: MapMan bin assignment (MapMan store resource 542)

Catalytic subunit alpha (5):
pp3c1_37450v3.1 pp3c3_5570v3.1 pp3c13_2340v3.1 pp3c18_12780v3.1 pp3c2_5790v3.1

Subunit beta (2):
pp3c12_8780v3.1, pp3c4_19530v3.1

Subunit gamma (3):
pp3c16_13330v3.1, pp3c26_7290v3.1, pp3c3_13660v3.1

Subunit betagamma (2):
pp3c11_18670v3.1, pp3c7_5010v3.1

MapMan bin: Multi-process regulation > SnRK1-kinase regulatory system > SnRK1 protein kinase complex
Identifier: 27.3.1
Parent bin: Multi-process regulation > SnRK1-kinase regulatory system
Child terms with annotated genes: Multi-process regulation > SnRK1-kinase regulatory system > SnRK1 protein kinase complex > catalytic subunit alpha (5); Multi-process regulation > SnRK1-kinase regulatory system > SnRK1 protein kinase complex > regulatory subunit beta (2); Multi-process regulation > SnRK1-kinase regulatory system > SnRK1 protein kinase complex > regulatory subunit gamma (3); Multi-process regulation > SnRK1-kinase regulatory system > SnRK1 protein kinase complex > regulatory subunit betagamma (2)
